Organism: Rhodovulum imhoffii. Proteins placed by automatic annotation (unreviewed entries).

Member: dTDP-4-dehydrorhamnose 3,5-epimerase (EC 5.1.3.13). Genes: C8N32_11839 (A0A2T5BPP7)
  dTDP-4-dehydro-6-deoxy-alpha-D-glucose = dTDP-4-dehydro-beta-L-rhamnose [RHEA:16969]
Member: dTDP-4-dehydrorhamnose reductase (EC 1.1.1.133). Genes: C8N32_11837 (A0A2T5BPS8)
  dTDP-beta-L-rhamnose + NADP(+) = dTDP-4-dehydro-beta-L-rhamnose + NADPH + H(+) [RHEA:21796]

Pathway: dTDP-L-rhamnose biosynthesis (carbohydrate biosynthesis) in Rhodovulum imhoffii.
